Pathway: Folate biosynthesis - Edwardsiella hoshinae
KEGG pathway eho00790
Organism: Edwardsiella hoshinae (Prokaryotes > Bacteria > Enterobacteria > Edwardsiella)
Projected from a reference pathway through KEGG orthologs, so not all of it need apply to this organism.
Only part of this genome's gene assignments is listed here.
Class: Metabolism > Metabolism of cofactors and vitamins

## Tetrahydrofolate biosynthesis, GTP => THF (module M00126, complete in this genome)
1. GTP => Formamidopyrimidine nucleoside triphosphate. GTP + H2O <=> Formamidopyrimidine nucleoside triphosphate (R00428, EC 3.5.4.16). Catalysed by GTP cyclohydrolase IA: A9798_10915.
2. Formamidopyrimidine nucleoside triphosphate => 2,5-Diaminopyrimidine nucleoside triphosphate. Formamidopyrimidine nucleoside triphosphate + H2O <=> 2,5-Diaminopyrimidine nucleoside triphosphate + Formate (R05046, EC 3.5.4.16). Catalysed by GTP cyclohydrolase IA: A9798_10915.
3. 2,5-Diaminopyrimidine nucleoside triphosphate <=> 2,5-Diamino-6-(5'-triphosphoryl-3',4'-trihydroxy-2'-oxopentyl)-amino-4-oxopyrimidine (R05048, EC 3.5.4.16). Catalysed by GTP cyclohydrolase IA: A9798_10915.
4. 2,5-Diamino-6-(5'-triphosphoryl-3',4'-trihydroxy-2'-oxopentyl)-amino-4-oxopyrimidine => 7,8-Dihydroneopterin 3'-triphosphate. 7,8-Dihydroneopterin 3'-triphosphate + H2O <=> 2,5-Diamino-6-(5'-triphosphoryl-3',4'-trihydroxy-2'-oxopentyl)-amino-4-oxopyrimidine (R04639, EC 3.5.4.16). Catalysed by GTP cyclohydrolase IA: A9798_10915.
5. 7,8-Dihydroneopterin 3'-triphosphate => Dihydroneopterin phosphate. 7,8-Dihydroneopterin 3'-triphosphate + H2O <=> Dihydroneopterin phosphate + Diphosphate (R04638, EC 3.6.1.67). Catalysed by dihydroneopterin triphosphate diphosphatase: A9798_09820.
6. Dihydroneopterin phosphate => 7,8-Dihydroneopterin. Reaction R04621.
Alternative to steps 5-6: 7,8-Dihydroneopterin 3'-triphosphate => 7,8-Dihydroneopterin. 7,8-Dihydroneopterin 3'-triphosphate + 3 H2O <=> 7,8-Dihydroneopterin + 3 Orthophosphate (R04620, EC 3.1.3.1). Catalysed by alkaline phosphatase: A9798_02770.
7. 7,8-Dihydroneopterin => 6-(Hydroxymethyl)-7,8-dihydropterin. 7,8-Dihydroneopterin <=> Glycolaldehyde + 6-(Hydroxymethyl)-7,8-dihydropterin (R03504, EC 4.1.2.25). Catalysed by 7,8-dihydroneopterin aldolase/epimerase/oxygenase: A9798_14205.
8. 6-(Hydroxymethyl)-7,8-dihydropterin => 6-Hydroxymethyl-7,8-dihydropterin diphosphate. ATP + 6-(Hydroxymethyl)-7,8-dihydropterin <=> AMP + 6-Hydroxymethyl-7,8-dihydropterin diphosphate (R03503, EC 2.7.6.3). Catalysed by 2-amino-4-hydroxy-6-hydroxymethyldihydropteridine diphosphokinase: A9798_13095.
9. From the product of step 7: 6-(Hydroxymethyl)-7,8-dihydropterin => Dihydropteroate. 6-(Hydroxymethyl)-7,8-dihydropterin + 4-Aminobenzoate <=> Dihydropteroate + H2O (R03066, EC 2.5.1.15). Catalysed by dihydropteroate synthase: A9798_14685.
10. From the product of step 8: 6-Hydroxymethyl-7,8-dihydropterin diphosphate => Dihydropteroate. 6-Hydroxymethyl-7,8-dihydropterin diphosphate + 4-Aminobenzoate <=> Diphosphate + Dihydropteroate (R03067, EC 2.5.1.15). Catalysed by dihydropteroate synthase: A9798_14685.
11. Dihydropteroate => Dihydrofolate. ATP + Dihydropteroate + L-Glutamate <=> ADP + Orthophosphate + Dihydrofolate (R02237, EC 6.3.2.12, 6.3.2.17). Catalysed by dihydrofolate synthase / folylpolyglutamate synthase: A9798_05135.
12. Dihydrofolate <=> Tetrahydrofolate. Tetrahydrofolate + NAD+ <=> Dihydrofolate + NADH + H+ (R00936, EC 1.5.1.3). Catalysed by dihydrofolate reductase: folA (A9798_13505); dihydromonapterin reductase / dihydrofolate reductase: A9798_08320. Alternatively: Tetrahydrofolate + NADP+ <=> Dihydrofolate + NADPH + H+ (R00939, EC 1.5.1.3). Catalysed by dihydrofolate reductase: folA; dihydromonapterin reductase / dihydrofolate reductase: A9798_08320.

## PreQ1 biosynthesis, GTP => 7-Aminomethyl-7-deazaguanine (module M00988, complete in this genome)
1. GTP => Formamidopyrimidine nucleoside triphosphate. Reaction R00428 (A9798_10915), as in step 1 of module M00126.
2. Formamidopyrimidine nucleoside triphosphate => 2,5-Diaminopyrimidine nucleoside triphosphate. Reaction R05046 (A9798_10915), as in step 2 of module M00126.
3. 2,5-Diaminopyrimidine nucleoside triphosphate => 2,5-Diamino-6-(5'-triphosphoryl-3',4'-trihydroxy-2'-oxopentyl)-amino-4-oxopyrimidine. Reaction R05048 (A9798_10915), as in step 3 of module M00126.
4. 2,5-Diamino-6-(5'-triphosphoryl-3',4'-trihydroxy-2'-oxopentyl)-amino-4-oxopyrimidine => 7,8-Dihydroneopterin 3'-triphosphate. Reaction R04639 (A9798_10915), as in step 4 of module M00126.
5. 7,8-Dihydroneopterin 3'-triphosphate => 6-Carboxy-5,6,7,8-tetrahydropterin. 7,8-Dihydroneopterin 3'-triphosphate + H2O <=> 6-Carboxy-5,6,7,8-tetrahydropterin + Acetaldehyde + Triphosphate (R09959, EC 4.1.2.50). Catalysed by 6-pyruvoyltetrahydropterin/6-carboxytetrahydropterin synthase: A9798_11595.
6. 6-Carboxy-5,6,7,8-tetrahydropterin => 7-Carboxy-7-carbaguanine. 6-Carboxy-5,6,7,8-tetrahydropterin <=> 7-Carboxy-7-carbaguanine + Ammonia (R10002, EC 4.3.99.3). Catalysed by 7-carboxy-7-deazaguanine synthase: A9798_11605.
7. 7-Carboxy-7-carbaguanine => 7-Cyano-7-carbaguanine. 2 ATP + Ammonia + 7-Carboxy-7-carbaguanine <=> 2 AMP + 2 Diphosphate + 7-Cyano-7-carbaguanine (R09978, EC 6.3.4.20). Catalysed by 7-cyano-7-deazaguanine synthase: A9798_11815.
8. 7-Cyano-7-carbaguanine => 7-Aminomethyl-7-carbaguanine. 7-Aminomethyl-7-carbaguanine + 2 NADP+ <=> 7-Cyano-7-carbaguanine + 2 NADPH + 2 H+ (R07605, EC 1.7.1.13). Catalysed by 7-cyano-7-deazaguanine reductase: A9798_12910.

## Molybdenum cofactor biosynthesis, GTP => molybdenum cofactor (module M00880, complete in this genome)
1. GTP => (8S)-3',8-Cyclo-7,8-dihydroguanosine 5'-triphosphate. GTP + S-Adenosyl-L-methionine + Reduced acceptor <=> (8S)-3',8-Cyclo-7,8-dihydroguanosine 5'-triphosphate + 5'-Deoxyadenosine + L-Methionine + Acceptor (R09394, EC 4.1.99.22). Catalysed by GTP 3',8-cyclase: moaA (A9798_05435).
2. (8S)-3',8-Cyclo-7,8-dihydroguanosine 5'-triphosphate => Precursor Z. (8S)-3',8-Cyclo-7,8-dihydroguanosine 5'-triphosphate + H2O <=> Precursor Z + Diphosphate (R11372, EC 4.6.1.17). Catalysed by cyclic pyranopterin monophosphate synthase: A9798_05440.
3. Precursor Z => Molybdopterin. Precursor Z + 2 Thiocarboxy-[sulfur-carrier protein] <=> Molybdopterin + 2 Sulfur-carrier protein (R09395, EC 2.8.1.12). Catalysed by molybdopterin synthase catalytic subunit: moaE (A9798_05450).
4. Molybdopterin => Adenylated molybdopterin. ATP + Molybdopterin <=> Diphosphate + Adenylated molybdopterin (R09726, EC 2.7.7.75). Catalysed by molybdopterin adenylyltransferase: A9798_13615.
5. Adenylated molybdopterin => Molybdoenzyme molybdenum cofactor. Adenylated molybdopterin + Molybdate <=> Molybdoenzyme molybdenum cofactor + AMP + H2O (R09735, EC 2.10.1.1). Catalysed by molybdopterin molybdotransferase: A9798_10920.

## Further reactions
GTP => 2,5-Diamino-6-(5-phospho-D-ribosylamino)pyrimidin-4(3H)-one. GTP + 4 H2O <=> Formate + 2,5-Diamino-6-(5-phospho-D-ribosylamino)pyrimidin-4(3H)-one + 2 Orthophosphate (R00425, EC 3.5.4.25). Catalysed by GTP cyclohydrolase II: A9798_06530.
7,8-Dihydroneopterin 3'-triphosphate => 6-Pyruvoyltetrahydropterin. 7,8-Dihydroneopterin 3'-triphosphate <=> 6-Pyruvoyltetrahydropterin + Triphosphate (R04286, EC 4.2.3.12). Catalysed by 6-pyruvoyltetrahydropterin/6-carboxytetrahydropterin synthase: A9798_11595.
7,8-Dihydroneopterin 3'-triphosphate <=> 7,8-Dihydromonapterin 3'-triphosphate (R11082, EC 5.1.99.7). Catalysed by D-erythro-7,8-dihydroneopterin triphosphate epimerase: folX (A9798_05170).
7,8-Dihydroneopterin => 7,8-Dihydroxanthopterin. 7,8-Dihydroneopterin + Oxygen <=> 7,8-Dihydroxanthopterin + Formate + Glycolaldehyde (R11037, EC 1.13.11.81). Catalysed by 7,8-dihydroneopterin aldolase/epimerase/oxygenase: A9798_14205.
7,8-Dihydroneopterin <=> 7,8-Dihydromonapterin (R11073, EC 5.1.99.8). Catalysed by 7,8-dihydroneopterin aldolase/epimerase/oxygenase: A9798_14205.
7,8-Dihydromonapterin => 5,6,7,8-Tetrahydromonapterin. 5,6,7,8-Tetrahydromonapterin + NADP+ <=> 7,8-Dihydromonapterin + NADPH + H+ (R11019, EC 1.5.1.50). Catalysed by dihydromonapterin reductase / dihydrofolate reductase: A9798_08320.
Dihydrofolate <=> Folate. Dihydrofolate + NAD+ <=> Folate + NADH + H+ (R02235, EC 1.5.1.3). Catalysed by dihydrofolate reductase: folA.
Folate => Tetrahydrofolate. Tetrahydrofolate + 2 NAD+ <=> Folate + 2 NADH + 2 H+ (R00937, EC 1.5.1.3). Catalysed by dihydrofolate reductase: folA.
Tetrahydrofolate <=> THF-L-glutamate. ATP + Tetrahydrofolate + L-Glutamate <=> ADP + Orthophosphate + THF-L-glutamate (R00942, EC 6.3.2.17). Catalysed by dihydrofolate synthase / folylpolyglutamate synthase: A9798_05135.
Folate => Tetrahydrofolate. Tetrahydrofolate + 2 NADP+ <=> Folate + 2 NADPH + 2 H+ (R00940, EC 1.5.1.3). Catalysed by dihydrofolate reductase: folA.
Dihydrofolate <=> Folate. Dihydrofolate + NADP+ <=> Folate + NADPH + H+ (R02236, EC 1.5.1.3). Catalysed by dihydrofolate reductase: folA.
7,8-Dihydrobiopterin => Tetrahydrobiopterin. Tetrahydrobiopterin + NADP+ <=> 7,8-Dihydrobiopterin + NADPH + H+ (R11765, EC 1.5.1.3). Catalysed by dihydrofolate reductase: folA.
Molybdoenzyme molybdenum cofactor => Guanylyl molybdenum cofactor. Molybdoenzyme molybdenum cofactor + GTP <=> Guanylyl molybdenum cofactor + Diphosphate (R11581, EC 2.7.7.77). Catalysed by molybdenum cofactor guanylyltransferase: mobA (A9798_16755).
Molybdoenzyme molybdenum cofactor => Cytidylyl molybdenum cofactor. Molybdoenzyme molybdenum cofactor + CTP <=> Cytidylyl molybdenum cofactor + Diphosphate (R11582, EC 2.7.7.76). Catalysed by molybdenum cofactor cytidylyltransferase: A9798_01600.
Chorismate => 4-Amino-4-deoxychorismate. Chorismate + L-Glutamine <=> 4-Amino-4-deoxychorismate + L-Glutamate (R01716, EC 2.6.1.85). Catalysed by para-aminobenzoate synthetase component II: A9798_01155; para-aminobenzoate synthetase component I: A9798_08655.
4-Amino-4-deoxychorismate => 4-Aminobenzoate. 4-Amino-4-deoxychorismate <=> 4-Aminobenzoate + Pyruvate (R05553, EC 4.1.3.38). Catalysed by 4-amino-4-deoxychorismate lyase: A9798_06495.
THF-polyglutamate <=> THF-polyglutamate. ATP + THF-polyglutamate(n) + L-Glutamate <=> ADP + Orthophosphate + THF-polyglutamate(n+1) (R04241, EC 6.3.2.17). Catalysed by dihydrofolate synthase / folylpolyglutamate synthase: A9798_05135.

## Modules complete in this genome
Tetrahydrofolate biosynthesis, GTP => THF (M00126)
Molybdenum cofactor biosynthesis, GTP => molybdenum cofactor (M00880)
PreQ1 biosynthesis, GTP => 7-Aminomethyl-7-deazaguanine (M00988)
